Organism: Escherichia coli (strain ATCC 55124 / KO11)
Category: Metabolite Pathway / Metabolic
Propagated by homology from SMP0002081

## Description
The salvage of adenine begins with adenine being transporter into the cytosol through a adeP hydrogen symporter. Once in the cytosol adenine is degraded by reacting with a ribose-1-phosphate through an adenosine phosphorylase resulting in the release of a phosphate and adenosine. Adenosine is then deaminated by reacting with water, a hydrogen ion and an adenosine deaminase resulting in the release of an ammonium and a inosine . Inosine then reacts with a phosphate through a inosine phosphorylase resulting in the release of a ribose 1-phosphate and a hypoxanthine. Hypoxanthine reacts with a PRPP through a hypoxanthine phosphoribosyltransferase resulting in the release of a pyrophosphate and a IMP molecule.

## Genes in the diagram
pagP

## Compounds and other labels in the diagram
Adenine; Adenosine; Ammonium; Hydrogen Ion; Hypoxanthine; Inosine; Inosinic acid; Lipid A; Phosphate; Phosphoribosyl pyrophosphate; Pyrophosphate; Ribose 1-phosphate; Water

Pathway: Adenine and Adenosine Salvage I (SMP0645720, PW686065)